D-alanine biosynthesis in Streptomyces benahoarensis

Class: Amino-acid biosynthesis. Proteins placed by automatic annotation (unreviewed entries).

Sub-pathway: D-alanine from L-alanine
Step 1 of 1: alanine racemase (EC 5.1.1.1). Genes: alr (FNZ23_20430, A0A553Z3G1), alr (FNZ23_00200, A0A553ZS77)
  L-alanine = D-alanine [RHEA:20249]
